# Protein translocation > nucleus > nuclear pore complex (NPC) > outer ring > regulatory protein *(HOS)

Organism: Solanum tuberosum
Source: MapMan bin assignment (Mercator4 v7, UniTato)

Genes assigned to this bin (1):
- Soltu.DM.08G024330

Identifier: 23.5.1.1.9
Parent bin: Protein translocation > nucleus > nuclear pore complex (NPC) > outer ring
